cohumulone biosynthesis

Organism: Oryza sativa japonica Nipponbare
Source: RiceCyc 3.0 (computationally predicted pathway/genome database)

Steps:
1. 3 malonyl-CoA + isobutyryl-CoA => phlorisobutyrophenone + 3 CO2 + 4 coenzyme A (EC 2.3.1.156; RXN-7805)
   no enzyme is linked to this step in the database
2. phlorisobutyrophenone + dimethylallyl-PP => 4-prenylphlorisobutyrophenone + diphosphate (EC 2.5.1.-; RXN-7812)
   enzyme: prenyltransferase, encoded by LOC_Os12g08070.1 (LOC_OS12G08070.1), LOC_Os08g29970.1 (LOC_OS08G29970.1), LOC_Os08g29910.1 (LOC_OS08G29910.1), LOC_Os08g23320.1 (LOC_OS08G23320.1), LOC_Os05g23950.1 (LOC_OS05G23950.1), LOC_Os04g14190.1 (LOC_OS04G14190.1), LOC_Os04g14110.1 (LOC_OS04G14110.1), LOC_Os03g09060.1 (LOC_OS03G09060.1), LOC_Os02g39290.1 (LOC_OS02G39290.1)
3. 4-prenylphlorisobutyrophenone + dimethylallyl-PP => diprenylphlorisobutyrophenone + diphosphate (EC 2.5.1.-; RXN-7813)
   enzyme: prenyltransferase, encoded by LOC_Os12g08070.1 (LOC_OS12G08070.1), LOC_Os08g29970.1 (LOC_OS08G29970.1), LOC_Os08g29910.1 (LOC_OS08G29910.1), LOC_Os08g23320.1 (LOC_OS08G23320.1), LOC_Os05g23950.1 (LOC_OS05G23950.1), LOC_Os04g14190.1 (LOC_OS04G14190.1), LOC_Os04g14110.1 (LOC_OS04G14110.1), LOC_Os03g09060.1 (LOC_OS03G09060.1), LOC_Os02g39290.1 (LOC_OS02G39290.1)
4. diprenylphlorisobutyrophenone + O2 => cohumulone + H2O (EC 1.14.99.M4; RXN-7809)
   no enzyme is linked to this step in the database

Genes (9): LOC_Os12g08070.1, LOC_Os08g29970.1, LOC_Os08g29910.1, LOC_Os08g23320.1, LOC_Os05g23950.1, LOC_Os04g14190.1, LOC_Os04g14110.1, LOC_Os03g09060.1, LOC_Os02g39290.1

Identifier: PWY-5133
Synonyms: Bitter α-acid (cohumulone) biosynthesis
Pathway class: Terpenophenolics
Part of: bitter acids biosynthesis
Linked pathways: isobutyryl-CoA -> valine degradation I
Expected taxonomic range: Cannabaceae
Evidence: computational
